Organism: Treponema bryantii. Proteins placed by automatic annotation (unreviewed entries).

Sub-pathway: FAD from FMN
Step 1 of 1: FAD synthase (EC 2.7.7.2). Genes: SAMN04487977_101233 (A0A1H9A7A5), SAMN04487775_10430 (A0A1I3K2T5)
  FMN + ATP + H(+) = FAD + diphosphate [RHEA:17237]

Pathway: FAD biosynthesis (cofactor biosynthesis) in Treponema bryantii.
